Target: Cep120
Organism: Mus musculus (translated from human by orthology)
Identifier: Q7TSG1
Protein name: Centrosomal protein of 120 kDa

Regulation collected from pathway and interaction resources:
Ar (Androgen receptor) regulates transcription of Cep120 [HTRIdb; PMID 20610535]
Foxp3 (Forkhead box protein P3) regulates transcription of Cep120 [HTRIdb; PMID 20554955]